N-acetylneuraminate degradation in Paenibacillus dendrobii

Class: Amino-sugar metabolism. Proteins placed by automatic annotation (unreviewed entries).

Sub-pathway: D-fructose 6-phosphate from N-acetylneuraminate
Step 3 of 5: N-acylglucosamine-6-phosphate 2-epimerase (EC 5.1.3.9). Genes: nanE (GRF59_20740, A0A7X3IME9), nanE (GRF59_22590, A0A7X3IN71), nanE (GRF59_09555, A0A7X3LH50)
  an N-acyl-D-glucosamine 6-phosphate = an N-acyl-D-mannosamine 6-phosphate [RHEA:23932]
Step 5 of 5: glucosamine-6-phosphate deaminase (EC 3.5.99.6). Genes: nagB (GRF59_24785, A0A7X3IQ24)
  alpha-D-glucosamine 6-phosphate + H2O = beta-D-fructose 6-phosphate + NH4(+) [RHEA:12172]
